Pathway: ABC transporters - Aeromonas simiae
KEGG pathway asim02010
Organism: Aeromonas simiae (Prokaryotes > Bacteria > other Gammaproteobacteria > Aeromonas)
Derived from the reference map by orthology, which does not show that the pathway is active here.
Class: Environmental Information Processing > Membrane transport

The ATP-binding cassette (ABC) transporters form one of the largest known protein families, and are widespread in bacteria, archaea, and eukaryotes. They couple ATP hydrolysis to active transport of a wide variety of substrates such as ions, sugars, lipids, sterols, peptides, proteins, and drugs. The structure of a prokaryotic ABC transporter usually consists of three components; typically two integral membrane proteins each having six transmembrane segments, two peripheral proteins that bind and hydrolyze ATP, and a periplasmic (or lipoprotein) substrate-binding protein. Many of the genes for the three components form operons as in fact observed in many bacterial and archaeal genomes. On the other hand, in a typical eukaryotic ABC transporter, the membrane spanning protein and the ATP-binding protein are fused, forming a multi-domain protein with the membrane-spanning domain (MSD) and the nucleotide-binding domain (NBD).

[Interactions and regulation (reference wiring, genes placed by orthology)]
- Sulfate/Thiosulfate is linked to the complex of FE240_00535 [cysA] + cysW + cysT (relation type not given).
- Orthophosphate is linked to the complex of FE240_07160 [pstB] + pstA + FE240_07150 [pstC] + pstS (relation type not given).
- Tungstate is linked to the complex of FE240_05200 [tupC] + FE240_05205 [tupB] + FE240_05210 [tupA] (relation type not given).
- Nitrate/Nitrite/Cyanate is linked to the complex of FE240_04545 [nrtC] + FE240_04540 [nrtB] + FE240_04535 [nrtA] (relation type not given).
- L-Arginine is linked to the complex of FE240_16100 [artP] + artQ + artM + FE240_16095 [artI] (relation type not given).
- Spermidine/Putrescine is linked to the complex of potA + potB + potC + FE240_08695 [potD] (relation type not given).
- Thiamine is linked to the complex of thiQ + thiP + FE240_01140 [thiB] (relation type not given).
- Fe3+ is linked to the complex of FE240_10900 [afuC]/FE240_16115 [afuC] + FE240_10905 [afuB]/FE240_16120 [afuB] + FE240_10895 [afuA]/FE240_16125 [afuA] (relation type not given).
- Molybdate is linked to the complex of modF + modC + modB + modA (relation type not given).
- L-Amino acid is linked to the complex of FE240_11820 [aapP] + FE240_11825 [aapM] + FE240_11830 [aapQ] + FE240_11835 [aapJ] (relation type not given).
- Lipoprotein is linked to the complex of lolD + lolE/FE240_06650 [lolC_E_F] (relation type not given).
- Putrescine is linked to the complex of FE240_18245 [potI] + potA + FE240_18225 [potF]/FE240_18230 [potF] + FE240_18240 [potH] (relation type not given).
- L-Arginine/L-Ornithine is linked to the complex of FE240_10960 [aotP] + FE240_10950 [aotQ] + FE240_10945 [aotM] + FE240_10955 [aotJ] (relation type not given).
- S-Methyl-L-cysteine is linked to the complex of FE240_17665 [yxeO] + FE240_17660 [yxeN] + FE240_17655 [yxeM] (relation type not given).
- Lipopolysaccharide is linked to the complex of lptB + lptG + lptF (relation type not given).
- Heme is linked to the complex of ccmA + ccmB + FE240_06045 [ccmC] (relation type not given).
- Maltose/Maltodextrin is linked to the complex of ugpC + malG + malF + malE (relation type not given).
- Betaine/Choline/L-Proline is linked to the complex of proV + proW + proX (relation type not given).
- Galactose oligosaccharide/Cyclomaltodextrin/Maltodextrin is linked to the complex of ugpC + FE240_12000 [ganQ] + FE240_12005 [ganP] + FE240_12010 [cycB] (relation type not given).
- L-Valine/L-Leucine/L-Isoleucine is linked to the complex of FE240_17430 [livF] + FE240_17425 [livG] + FE240_17420 [livM] + livH + FE240_17410 [livK] (relation type not given).
- Melibiose/Raffinose/Isomaltotriose is linked to FE240_04875 [msmE]/FE240_15815 [msmE] (relation type not given).
- Mannitol/D-Sorbitol is linked to ugpC (relation type not given).
- D-Methionine is linked to the complex of metN + FE240_13090 [metI] + FE240_09385 [metQ]/FE240_13095 [metQ] (relation type not given).
- Oligopeptide is linked to the complex of FE240_11365 [oppF] + FE240_11370 [oppD] + oppC + oppB + FE240_05605 [oppA] group (FE240_05605 [oppA], FE240_07520 [oppA], FE240_11385 [oppA], FE240_13260 [oppA]) (relation type not given).
- alpha,alpha-Trehalose/Maltose is linked to ugpC (relation type not given).
- Phospholipid is linked to the complex of mlaF + mlaE + mlaC + mlaD + FE240_14425 [mlaB] (relation type not given).
- Vitamin B12 is linked to the complex of FE240_07475 [btuD] + btuC + FE240_10860 [btuF] (relation type not given).
- Coelichelin/Fe-enterobactin is linked to the complex of FE240_07315 [fagD] + FE240_07330 [fepD] + FE240_07320 [fepC] + FE240_07325 [fepG] (relation type not given).
- Fe(III)hydroxamate is linked to the complex of FE240_17785 [fhuD] + fhuB + FE240_17790 [fhuC] (relation type not given).
- D-Glucose/D-Mannose is linked to FE240_18415 [gtsA] (relation type not given).
- Adenosine/Inosine/Uridine is linked to the complex of FE240_00730 [bmpA] + FE240_00715 [nupC] + FE240_00725 [nupA] + FE240_00720 [nupB] (relation type not given).
- Zinc cation is linked to the complex of znuC + znuB + znuA (relation type not given).
- Methyl beta-D-galactoside is linked to the complex of mglA + mglC + mglB (relation type not given).
- AI-2/D-Ribose/D-Xylose is linked to the complex of rbsA + rbsC + rbsB (relation type not given).

[Genes]
- FE240_16415: sulfate ABC transporter substrate-binding protein [K23163]
- cysT (FE240_00525): sulfate ABC transporter permease subunit CysT [K02046]
- cysW (FE240_00530): sulfate ABC transporter permease subunit CysW [K02047]
- FE240_00535: sulfate ABC transporter ATP-binding protein [K02045; EC 7.3.2.3]
- FE240_05210: tungsten ABC transporter substrate-binding protein [K05772]
- FE240_05205: ABC transporter permease subunit [K05773]
- FE240_05200: energy-coupling factor ABC transporter ATP-binding protein [K06857; EC 7.3.2.6]
- FE240_04535: ABC transporter substrate-binding protein [K15576]
- FE240_04540: ABC transporter permease [K15577]
- FE240_04545: ABC transporter ATP-binding protein [K15578; EC 7.3.2.4]
- modA (FE240_09870): molybdate ABC transporter substrate-binding protein [K02020]
- modB (FE240_09865): molybdate ABC transporter permease subunit [K02018]
- modC (FE240_09860): molybdenum ABC transporter ATP-binding protein [K02017; EC 7.3.2.5]
- modF (FE240_09405): molybdate ABC transporter ATP-binding protein ModF [K05776]
- FE240_10895: putative 2-aminoethylphosphonate ABC transporter substrate-binding protein [K02012]
- FE240_16125: Fe(3+) ABC transporter substrate-binding protein [K02012]
- FE240_10905: putative 2-aminoethylphosphonate ABC transporter permease subunit [K02011]
- FE240_16120: iron ABC transporter permease [K02011]
- FE240_10900: putative 2-aminoethylphosphonate ABC transporter ATP-binding protein [K02010; EC 7.2.2.7]
- FE240_16115: ABC transporter ATP-binding protein [K02010; EC 7.2.2.7]
- FE240_01140: thiamine ABC transporter substrate binding subunit [K02064]
- thiP (FE240_01135): thiamine/thiamine pyrophosphate ABC transporter, permease protein [K02063]
- thiQ (FE240_01130): thiamine ABC transporter ATP-binding protein [K02062; EC 7.6.2.15]
- FE240_08695: extracellular solute-binding protein [K11069]
- potC (FE240_08690): spermidine/putrescine ABC transporter permease PotC [K11070]
- potB (FE240_08685): spermidine/putrescine ABC transporter permease PotB [K11071]
- potA (FE240_08680): spermidine/putrescine ABC transporter ATP-binding protein PotA [K11072; EC 7.6.2.11]
- FE240_18225: extracellular solute-binding protein [K11073]
- FE240_18230: polyamine ABC transporter substrate-binding protein [K11073]
- FE240_18245: ABC transporter permease subunit [K11074]
- FE240_18240: ABC transporter permease subunit [K11075]
- potA (FE240_18235): polyamine ABC transporter ATP-binding protein [K11076; EC 7.6.2.16]
- proX (FE240_02400): glycine betaine/L-proline ABC transporter substrate-binding protein ProX [K02002]
- proW (FE240_02405): glycine betaine/L-proline ABC transporter permease ProW [K02001]
- proV (FE240_02410): glycine betaine/L-proline ABC transporter ATP-binding protein ProV [K02000; EC 7.6.2.9]
- malE (FE240_12620): maltose/maltodextrin ABC transporter substrate-binding protein MalE [K10108]
- malF (FE240_12615): maltose ABC transporter permease MalF [K10109]
- malG (FE240_12610): maltose ABC transporter permease MalG [K10110]
- ugpC (FE240_12015): sn-glycerol-3-phosphate ABC transporter ATP-binding protein UgpC [K10111; EC 7.5.2.-]
- ugpC (FE240_12605): sn-glycerol-3-phosphate ABC transporter ATP-binding protein UgpC [K10111; EC 7.5.2.-]
- FE240_12010: extracellular solute-binding protein [K15770]
- FE240_12005: sugar ABC transporter permease [K15771]
- FE240_12000: sugar ABC transporter permease [K15772]
- FE240_04875: extracellular solute-binding protein [K10117]
- FE240_15815: carbohydrate ABC transporter substrate-binding protein [K10117]
- mlaC (FE240_14420): phospholipid-binding protein MlaC [K07323]
- mlaD (FE240_14415): outer membrane lipid asymmetry maintenance protein MlaD [K02067]
- mlaE (FE240_14410): lipid asymmetry maintenance ABC transporter permease subunit MlaE [K02066]
- FE240_14425: STAS domain-containing protein [K07122]
- mlaF (FE240_14405): phospholipid ABC transporter ATP-binding protein MlaF [K02065]
- FE240_00730: BMP family ABC transporter substrate-binding protein [K07335]
- FE240_00720: ABC transporter permease [K23535]
- FE240_00715: ABC transporter permease [K23536]
- FE240_00725: ABC transporter ATP-binding protein [K23537]
- FE240_18415: carbohydrate ABC transporter substrate-binding protein [K17315]
- rbsB (FE240_08720): ribose ABC transporter substrate-binding protein RbsB [K10439]
- rbsC (FE240_08715): ribose ABC transporter permease [K10440]
- rbsA (FE240_08710): ribose ABC transporter ATP-binding protein RbsA [K10441; EC 7.5.2.7]
- rbsD (FE240_08705): D-ribose pyranase [K06726; EC 5.4.99.62]
- mglB (FE240_16765): galactose/glucose ABC transporter substrate-binding protein MglB [K10540]
- mglC (FE240_16755): galactose/methyl galactoside ABC transporter permease MglC [K10541]
- mglA (FE240_16760): galactose/methyl galactoside ABC transporter ATP-binding protein MglA [K10542; EC 7.5.2.11]
- pstS (FE240_11875): phosphate ABC transporter substrate-binding protein PstS family protein [K02040]
- FE240_07150: ABC transporter permease subunit [K02037]
- pstA (FE240_07155): phosphate ABC transporter permease PstA [K02038]
- FE240_07160: phosphate ABC transporter ATP-binding protein [K02036; EC 7.3.2.1]
- FE240_16095: transporter substrate-binding domain-containing protein [K09997]
- artM (FE240_16085): arginine ABC transporter permease ArtM [K09998]
- artQ (FE240_16090): arginine ABC transporter permease ArtQ [K09999]
- FE240_16100: ATP-binding cassette domain-containing protein [K10000; EC 7.4.2.1]
- FE240_11835: amino acid ABC transporter substrate-binding protein [K09969]
- FE240_11830: amino acid ABC transporter permease [K09970]
- FE240_11825: amino acid ABC transporter permease [K09971]
- FE240_11820: amino acid ABC transporter ATP-binding protein [K09972; EC 7.4.2.1]
- FE240_17655: amino acid ABC transporter substrate-binding protein [K16961]
- FE240_17660: amino acid ABC transporter permease [K16962]
- FE240_17665: amino acid ABC transporter ATP-binding protein [K16963]
- FE240_10955: transporter substrate-binding domain-containing protein [K10022]
- FE240_10945: ABC transporter permease [K10023]
- FE240_10950: ABC transporter permease [K10024]
- FE240_10960: ABC transporter ATP-binding protein [K10025; EC 7.4.2.1]
- FE240_17410: branched-chain amino acid ABC transporter substrate-binding protein [K01999]
- livH (FE240_17415): high-affinity branched-chain amino acid ABC transporter permease LivH [K01997]
- FE240_17420: high-affinity branched-chain amino acid ABC transporter permease LivM [K01998]
- FE240_17425: ABC transporter ATP-binding protein [K01995]
- FE240_17430: ATP-binding cassette domain-containing protein [K01996]
- FE240_09385: hypothetical protein [K02073]
- FE240_13095: MetQ/NlpA family lipoprotein [K02073]
- FE240_13090: ABC transporter permease [K02072]
- metN (FE240_13085): methionine ABC transporter ATP-binding protein MetN [K02071]
- FE240_05605: peptide ABC transporter substrate-binding protein [K15580]
- FE240_07520: peptide ABC transporter substrate-binding protein [K15580]
- FE240_11385: oligopeptide ABC transporter substrate-binding protein OppA [K15580]
- FE240_13260: peptide ABC transporter substrate-binding protein [K15580]
- oppB (FE240_11380): oligopeptide ABC transporter permease OppB [K15581]
- oppC (FE240_11375): oligopeptide ABC transporter permease OppC [K15582]
- FE240_11370: ABC transporter ATP-binding protein [K15583]
- FE240_11365: ABC transporter ATP-binding protein [K10823]
- sapA (FE240_09315): peptide ABC transporter substrate-binding protein SapA [K19226]
- FE240_09320: ABC transporter permease subunit [K19227]
- sapC (FE240_09325): peptide ABC transporter permease SapC [K19228]
- FE240_09330: ATP-binding cassette domain-containing protein [K19229]
- FE240_09335: ATP-binding cassette domain-containing protein [K19230]
- FE240_13035: ABC transporter substrate-binding protein [K13893]
- FE240_13045: ABC transporter permease subunit [K13894]
- FE240_13040: ABC transporter permease subunit [K13895]
- FE240_07315: iron-siderophore ABC transporter substrate-binding protein [K25286]
- FE240_07330: iron ABC transporter permease [K23186]
- FE240_07325: iron ABC transporter permease [K23187]
- FE240_07320: ABC transporter ATP-binding protein [K23188; EC 7.2.2.17, 7.2.2.-]
- FE240_17785: iron-siderophore ABC transporter substrate-binding protein [K23227]
- fhuB (FE240_17780): Fe(3+)-hydroxamate ABC transporter permease FhuB [K23228]
- FE240_17790: ATP-binding cassette domain-containing protein [K10829; EC 7.2.2.16]
- FE240_10860: cobalamin-binding protein [K06858]
- btuC (FE240_07470): vitamin B12 ABC transporter permease BtuC [K06073]
- FE240_07475: ATP-binding cassette domain-containing protein [K06074; EC 7.6.2.8]
- znuA (FE240_01905): zinc ABC transporter substrate-binding protein ZnuA [K09815]
- znuB (FE240_01895): zinc ABC transporter permease subunit ZnuB [K09816]
- znuC (FE240_01900): zinc ABC transporter ATP-binding protein ZnuC [K09817; EC 7.2.2.20]
- FE240_06650: lipoprotein-releasing ABC transporter permease subunit [K09808]
- lolE (FE240_06660): lipoprotein-releasing ABC transporter permease subunit LolE [K09808]
- lolD (FE240_06655): lipoprotein-releasing ABC transporter ATP-binding protein LolD [K09810; EC 7.6.2.-]
- ccmD (FE240_06050): heme exporter protein CcmD [K02196]
- FE240_06045: heme ABC transporter permease [K02195]
- ccmB (FE240_06040): heme exporter protein CcmB [K02194]
- ccmA (FE240_06035): cytochrome c biogenesis heme-transporting ATPase CcmA [K02193; EC 7.6.2.5]
- lptF (FE240_01580): LPS export ABC transporter permease LptF [K07091]
- lptG (FE240_01585): LPS export ABC transporter permease LptG [K11720]
- lptB (FE240_14380): LPS export ABC transporter ATP-binding protein [K06861; EC 7.5.2.5]
- ftsX (FE240_16950): cell division protein FtsX [K09811]
- ftsE (FE240_16955): cell division ATP-binding protein FtsE [K09812]
- msbA (FE240_08905): lipid A ABC transporter ATP-binding protein/permease MsbA [K11085; EC 7.5.2.6]
- FE240_08410: ATP-binding cassette domain-containing protein [K18889]
- FE240_08405: ATP-binding cassette domain-containing protein [K18890]
- FE240_10815: type I secretion system permease/ATPase [K12541]
- cydC (FE240_04100): cysteine/glutathione ABC transporter ATP-binding protein/permease CydC [K16012]
- cydD (FE240_04105): cysteine/glutathione ABC transporter permease/ATP-binding protein CydD [K16013]
- macB (FE240_02090): MacB family efflux pump subunit [K05685; EC 7.6.2.-]
- FE240_17795: multidrug ABC transporter permease/ATP-binding protein [K06159]
